One subsystem of EMBL GEMs Mycobacterium rhodesiae NBB3, a genome-scale metabolic model of Mycobacterium rhodesiae NBB3: 7 reactions.
The model file names no subsystems; reactions are grouped by the subsystem or pathway that their identifiers have in BiGG, VMH, KEGG or MetaCyc, so a group may be only a fragment of its pathway.

1. 3,4DHBZt2
   3,4-Dihydroxybenzoate [extracellular space] ⇌ 3,4-Dihydroxybenzoate [periplasm]

2. 3-methylbutanoic acid transport via diffusion (extracellular to periplasm)
   3-Methylbutanoic acid [extracellular space] ⇌ 3-Methylbutanoic acid [periplasm]

3. 3OXOADPt LPAREN ex RPAREN
   3-Oxoadipate [extracellular space] ⇌ 3-Oxoadipate [periplasm]

4. 4-Hydroxybenzoate transport (extracellular)
   4-Hydroxybenzoate [extracellular space] ⇌ 4-Hydroxybenzoate [periplasm]

5. CHOLS LPAREN ex RPAREN
   Choline sulfate [extracellular space] ⇌ Choline sulfate [periplasm]

6. 4-hydroxyphenylacetate transport via diffusion (extracellular to periplasm)
   4-Hydroxyphenylacetate [extracellular space] ⇌ 4-Hydroxyphenylacetate [periplasm]

7. Vanillate transport via diffusion  extracellular to periplasm
   Vanillate [extracellular space] ⇌ Vanillate [periplasm]

Subsystem: Transport, Outer Membrane